superpathway of geranylgeranyldiphosphate biosynthesis I (via mevalonate)

Organism: Malus domestica
Source: MdomesticaCyc enzyme list, placed on PMN pathways by enzyme name (computationally predicted pathway/genome database)

Identifier: PWY-5910
Synonyms: GGPP biosynthesis
Pathway class: Diterpenoid Biosynthesis; Geranylgeranyl Diphosphate Biosynthesis
Sub-pathways: geranylgeranyl diphosphate biosynthesis; trans, trans-farnesyl diphosphate biosynthesis; mevalonate pathway I
Linked pathways: geranylgeranyl diphosphate -> geranylgeranyl diphosphate + a protein that ends with a CaaL sequence => a geranylgeranylated protein that ends with a CaaL sequence + diphosphate -> geranylgeranyl diphosphate + a protein that ends with a CaaL sequence => a geranylgeranylated protein that ends with a CaaL sequence + diphosphate
Evidence in the reference record: computational

Summary (from the reference record of this pathway):
Geranylgeranyl diphosphate (also known as geranylgeranyl pyrophosphate, or GGPP) is a crucial compound involved in the biosynthesis of a number of classes of metabolites and geranylgeranyl diphosphate is also used in posttranslational modifications of proteins (geranylgeranylation) which is important for membrane adhesion as well as the function of some proteins [PMID 11500541, 16183844]. In Arabidopsis, GGPP can be made in the cytosol, via mevalonate (depicted in this pathway), or in the plastid, via MEP, (shown in superpathway of geranylgeranyl diphosphate biosynthesis II (via MEP)). The GGPP made in these different locations has different fates. In plants, cytosolic GGPP is mainly used in the geranylgeranylation of proteins [PMID 12427975]. The GGPP synthesized in the plastids is an intermediate in the biosynthesis of essentail compounds such as chlorophylls, carotenoids, tocopherols, plastoquinones, and gibberellins [PMID 12427975], as well as a variety of secondary metabolites. GGPP may be synthesized from (2E,6E)-farnesyl diphosphate either by dedicated enzymes, such as the farnesyltranstransferase of Saccharomyces cerevisiae S288C, or by the action of polyprenyl transferases such as the solanesyl diphosphate synthase from Rhodobacter capsulatus or octaprenyl diphosphate synthase from Escherichia coli K12. It should be noted that the building blocks for (2E,6E)-farnesyl diphosphate are synthesized in different organisms by different pathways. While most eukaryotes and some bacteria use the mevalonate pathway I, most bacteria, as well as green algae utilize the methylerythritol phosphate pathway I (as described in the two superpathways superpathway of geranylgeranyldiphosphate biosynthesis I (via mevalonate) and superpathway of geranylgeranyl diphosphate biosynthesis II (via MEP)).

Steps:
[trans, trans-farnesyl diphosphate biosynthesis]
1. prenyl diphosphate <=> 3-methylbut-3-en-1-yl diphosphate (EC 5.3.3.2; IPPISOM-RXN)
   enzyme: isopentenyl-diphosphate Delta-isomerase, encoded by MD04G1245100, MD09G1229100, MD12G1086800, MD17G1227300
2. prenyl diphosphate + 3-methylbut-3-en-1-yl diphosphate => geranyl diphosphate + diphosphate (EC 2.5.1.1; GPPSYN-RXN)
   enzyme: geranyl diphosphate synthase, encoded by MD05G1280000, MD05G1280200, MD10G1258500, MD10G1340100, MD12G1092700
3. geranyl diphosphate + 3-methylbut-3-en-1-yl diphosphate => (2E,6E)-farnesyl diphosphate + diphosphate (EC 2.5.1.10; FPPSYN-RXN)
   enzyme: farnesyl diphosphate synthase, encoded by MD03G1034900, MD05G1362500, MD10G1340100, MD11G1036800, MD12G1092700
   follows step 1
[geranylgeranyl diphosphate biosynthesis]
4. (2E,6E)-farnesyl diphosphate + 3-methylbut-3-en-1-yl diphosphate => geranylgeranyl diphosphate + diphosphate (EC 2.5.1.29; FARNESYLTRANSTRANSFERASE-RXN)
   enzyme: geranylgeranyl diphosphate synthase, encoded by MD01G1095800, MD02G1154400, MD03G1252200, MD05G1127100, MD09G1264500, MD11G1273800, MD12G1092700, MD15G1269100, MD17G1260500
[mevalonate pathway I]
5. 2 acetyl-CoA <=> acetoacetyl-CoA + coenzyme A (EC 2.3.1.16, 2.3.1.9; ACETYL-COA-ACETYLTRANSFER-RXN)
   enzyme: acetyl-CoA acetyltransferase, encoded by MD09G1128400, MD10G1339600, MD17G1117800
6. acetoacetyl-CoA + H2O + acetyl-CoA => H+ + coenzyme A + (S)-3-hydroxy-3-methylglutaryl-CoA (EC 2.3.3.10; HYDROXYMETHYLGLUTARYL-COA-SYNTHASE-RXN)
   enzyme: hydroxymethyl glutaryl-CoA synthase, encoded by MD04G1069200, MD06G1070000
7. 2 H+ + 2 NADPH + (S)-3-hydroxy-3-methylglutaryl-CoA <=> 2 NADP+ + coenzyme A + (R)-mevalonate (EC 1.1.1.34; 1.1.1.34-RXN)
   enzyme: hydroxymethylglutaryl-CoA reductase, encoded by MD02G1108500, MD02G1108700, MD04G1238500, MD05G1143500, MD08G1025200, MD10G1143400, MD10G1268900, MD13G1262400, MD15G1227900, MD16G1201100, MD00G1059700
8. (R)-mevalonate + ATP <=> H+ + (R)-5-phosphomevalonate + ADP (EC 2.7.1.36; MEVALONATE-KINASE-RXN)
   enzyme: mevalonate kinase, encoded by MD04G1206900, MD12G1220700
9. (R)-5-phosphomevalonate + ATP <=> (R)-mevalonate diphosphate + ADP (EC 2.7.4.2; PHOSPHOMEVALONATE-KINASE-RXN)
   enzyme: phosphomevalonate kinase, encoded by MD09G1247700, MD17G1240600
10. (R)-mevalonate diphosphate + ATP => phosphate + CO2 + 3-methylbut-3-en-1-yl diphosphate + ADP (EC 4.1.1.33; DIPHOSPHOMEVALONTE-DECARBOXYLASE-RXN)
   enzyme: diphosphomevalonate decarboxylase, encoded by MD02G1256300, MD07G1064100

Genes (42): MD04G1245100, MD09G1229100, MD12G1086800, MD17G1227300, MD05G1280000, MD05G1280200, MD10G1258500, MD10G1340100, MD12G1092700, MD03G1034900, MD05G1362500, MD11G1036800, MD01G1095800, MD02G1154400, MD03G1252200, MD05G1127100, MD09G1264500, MD11G1273800, MD15G1269100, MD17G1260500, MD09G1128400, MD10G1339600, MD17G1117800, MD04G1069200, MD06G1070000, MD02G1108500, MD02G1108700, MD04G1238500, MD05G1143500, MD08G1025200, MD10G1143400, MD10G1268900, MD13G1262400, MD15G1227900, MD16G1201100, MD00G1059700, MD04G1206900, MD12G1220700, MD09G1247700, MD17G1240600, MD02G1256300, MD07G1064100
